# Tryptophan metabolism - Corynebacterium xerosis
KEGG pathway cxe00380
Organism: Corynebacterium xerosis (Prokaryotes > Bacteria > Actinomycetota > Corynebacterium)
Derived from the reference map by orthology, which does not show that the pathway is active here.
Class: Metabolism > Amino acid metabolism

[Reactions]
  3-Hydroxyanthranilate => Cinnavalininate. 2 3-Hydroxyanthranilate + 4 Oxygen <=> Cinnavalininate + 2 Superoxide + 2 Hydrogen peroxide + 2 H+ (R02670, EC 1.11.1.6). Catalysed by catalase: FOB82_05865, FOB82_06460.
  (Indol-3-yl)acetamide => Indole-3-acetate. (Indol-3-yl)acetamide + H2O <=> Indole-3-acetate + Ammonia (R03096, EC 3.5.1.4). Catalysed by amidase: FOB82_04170, FOB82_04975.
  2-Oxoadipate => Glutaryl-CoA. 2-Oxoadipate + CoA + NAD+ <=> Glutaryl-CoA + CO2 + NADH + H+ (R01933, EC 1.2.1.-). Catalysed by dihydrolipoyl dehydrogenase: lpdA (FOB82_06750).
  Crotonoyl-CoA => (S)-3-Hydroxybutanoyl-CoA. (S)-3-Hydroxybutanoyl-CoA <=> Crotonoyl-CoA + H2O (R03026, EC 4.2.1.17). Catalysed by enoyl-CoA hydratase: FOB82_03395; 3-hydroxyacyl-CoA dehydrogenase / enoyl-CoA hydratase / 3-hydroxybutyryl-CoA epimerase: FOB82_04785.
  (S)-3-Hydroxybutanoyl-CoA => Acetoacetyl-CoA. (S)-3-Hydroxybutanoyl-CoA + NAD+ <=> Acetoacetyl-CoA + NADH + H+ (R01975, EC 1.1.1.35). Catalysed by 3-hydroxyacyl-CoA dehydrogenase / enoyl-CoA hydratase / 3-hydroxybutyryl-CoA epimerase: FOB82_04785.
  Acetoacetyl-CoA => Acetyl-CoA. 2 Acetyl-CoA <=> CoA + Acetoacetyl-CoA (R00238, EC 2.3.1.9). Catalysed by acetyl-CoA C-acetyltransferase: FOB82_03730, FOB82_04780, FOB82_08015.

[Compounds on the reference map, across all species]
Acetyl-CoA; L-Tryptophan; Anthranilate; 2-Oxoadipate; L-Kynurenine; Indolepyruvate; Acetoacetyl-CoA; Tryptamine; Indole; Glutaryl-CoA; 3-Hydroxyanthranilate; Indole-3-acetaldehyde; 5-Hydroxy-L-tryptophan; Serotonin; Crotonoyl-CoA; Indole-3-acetate; Indole-3-ethanol; N-Acetylserotonin; 7,8-Dihydroxykynurenate; (S)-3-Hydroxybutanoyl-CoA; 7,8-Dihydro-7,8-dihydroxykynurenate; 4-(2-Aminophenyl)-2,4-dioxobutanoate; Melatonin; 4-Hydroxy-2-quinolinecarboxylic acid; 2-Aminophenol; 2-Aminophenoxazin-3-one; N-Acetylisatin; 2-Aminomuconate; N-Acetylindoxyl; Xanthurenic acid; (Indol-3-yl)acetamide; L-Formylkynurenine; 2,3-Dihydroxyindole; Indole-3-acetaldehyde oxime; 3-Indoleacetonitrile; 3-Hydroxy-L-kynurenine; (Indol-3-yl)glycolaldehyde; gamma-Oxalocrotonate; 2-Formylaminobenzaldehyde; Quinolinate; 2-Aminomuconate semialdehyde; 2-Amino-3-carboxymuconate semialdehyde; 5-Hydroxyindoleacetaldehyde; 5-Hydroxyindoleacetate; 3-Hydroxykynurenamine; 4,8-Dihydroxyquinoline; 5-Hydroxykynurenamine; 4,6-Dihydroxyquinoline; Cinnavalininate; 5-(3'-Carboxy-3'-oxopropenyl)-4,6-dihydroxypicolinate; Formyl-N-acetyl-5-methoxykynurenamine; 6-Hydroxymelatonin; 3-Methylindolepyruvate; 4-(2-Amino-3-hydroxyphenyl)-2,4-dioxobutanoate; 5-Hydroxyindolepyruvate; Formyl-5-hydroxykynurenamine; 5-Hydroxy-N-formylkynurenine; 5-Hydroxykynurenine; 4-(2-Amino-5-hydroxyphenyl)-2,4-dioxobutanoate; Formylanthranilate; 5-(2'-Formylethyl)-4,6-dihydroxypicolinate; 5-(2'-Carboxyethyl)-4,6-dihydroxypicolinate; 5-(3'-Carboxy-3'-oxopropyl)-4,6-dihydroxypicolinate; Indoxyl; 5-Methoxytryptamine; 5-Methoxyindoleacetate; 6-Hydroxykynurenate; 8-Methoxykynurenate; 3-Methoxyanthranilate; 5-Hydroxyindoleacetylglycine; 3-Methyldioxyindole; 2-Formaminobenzoylacetate; Glucobrassicin; N-Methylserotonin; N-Methyltryptamine; Skatole; Picolinic acid; Indolylmethylthiohydroximate; Indolylmethyl-desulfoglucosinolate; S-(Indolylmethylthiohydroximoyl)-L-cysteine; N-Hydroxyl-tryptamine; (R)-(Indol-3-yl)lactate; 2-Oxoindole-3-acetate; Didemethylasterriquinone D

[Related pathways]
  Glycolysis / Gluconeogenesis; Benzoate degradation; Phenylalanine, tyrosine and tryptophan biosynthesis; Aminobenzoate degradation; Nicotinate and nicotinamide metabolism
